UDP-alpha-D-glucuronate biosynthesis (from myo-inositol) in Undaria pinnatifida
Subsystem of phaeogem Undaria pinnatifida, a genome-scale metabolic model of Undaria pinnatifida. It holds 3 reactions and 3 genes.

- H+ + α-D-glucuronate 1-phosphate + UTP <-> UDP-α-D-glucuronate + diphosphate in the cytosol. glucuronate-1-phosphate uridylyltransferase, encoded by UNPIN0370CG0120.
- dioxygen + myo-inositol -> aldehydo-D-glucuronate + H2O + H+ in the cytosol. myo-Inositol:oxygen oxidoreductase, encoded by (UNPIN0108CG0060 and UNPIN0108CG0070) or (UNPIN0108CG0070) or (UNPIN0108CG0060).
- D-glucopyranuronate <-> aldehydo-D-glucuronate in the cytosol. RXN-14693, no gene assigned.